One subsystem of EMBL GEMs Vulgatibacter incomptus DSM 27710, a genome-scale metabolic model of Vulgatibacter incomptus DSM 27710: 51 reactions and 29 genes.
The model file names no subsystems; reactions are grouped by the subsystem or pathway that their identifiers have in BiGG, VMH, KEGG or MetaCyc, so a group may be only a fragment of its pathway.

1. Acyl-CoA dehydrogenase (butanoyl-CoA), EC 1.3.99.3
   Butanoyl-CoA + FAD <=> Crotonoyl-CoA + FADH2  (cytosol)
   Genes: WP_050725244.1 or WP_050725246.1 or WP_050726026.1

2. 3-hydroxyacyl-CoA dehydratase (3-hydroxybutanoyl-CoA), EC 4.2.1.55
   (S)-3-Hydroxybutanoyl-CoA <=> Crotonoyl-CoA + H2O  (cytosol)
   Genes: WP_050725243.1 or WP_050725351.1 or WP_050726103.1 or WP_050726449.1 or WP_050726542.1

3. Acyl-CoA dehydrogenase (hexanoyl-CoA), EC 1.3.99.3
   FAD + Hexanoyl-CoA (n-C6:0CoA) <=> FADH2 + Trans-Hex-2-enoyl-CoA  (cytosol)
   Genes: WP_050725244.1 or WP_050725246.1 or WP_050726026.1

4. 3-hydroxyacyl-CoA dehydratase (3-hydroxyhexanoyl-CoA), EC 4.2.1.74
   (S)-3-Hydroxyhexanoyl-CoA <=> H2O + Trans-Hex-2-enoyl-CoA  (cytosol)
   Genes: WP_050724571.1 or WP_050725243.1 or WP_050725351.1 or WP_050726103.1 or WP_050726449.1 or WP_050726542.1

5. Acyl-CoA dehydrogenase (octanoyl-CoA), EC 1.3.99.3
   FAD + Octanoyl-CoA (n-C8:0CoA) <=> FADH2 + Trans-Oct-2-enoyl-CoA  (cytosol)
   Genes: WP_050725244.1 or WP_050725246.1 or WP_050726026.1

6. 3-hydroxyacyl-CoA dehydratase (3-hydroxyoctanoyl-CoA), EC 4.2.1.74
   (S)-3-Hydroxyoctanoyl-CoA <=> H2O + Trans-Oct-2-enoyl-CoA  (cytosol)
   Genes: WP_050724571.1 or WP_050725243.1 or WP_050725351.1 or WP_050726103.1 or WP_050726449.1 or WP_050726542.1

7. Acyl-CoA dehydrogenase (dodecanoyl-CoA), EC 1.3.99.3
   Dodecanoyl-CoA (n-C12:0CoA) + FAD => Trans-Dodec-2-enoyl-CoA + FADH2  (cytosol)
   Genes: WP_050725244.1 or WP_050725246.1 or WP_050726026.1

8. 3-hydroxyacyl-CoA dehydratase (3-hydroxydodecanoyl-CoA), EC 4.2.1.74
   (S)-3-Hydroxydodecanoyl-CoA <=> Trans-Dodec-2-enoyl-CoA + H2O  (cytosol)
   Genes: WP_050725243.1 or WP_050726103.1 or WP_050726449.1 or WP_050726542.1

9. Acyl-CoA dehydrogenase (tetradecanoyl-CoA), EC 1.3.99.3
   FAD + Tetradecanoyl-CoA (n-C14:0CoA) <=> FADH2 + Trans-Tetradec-2-enoyl-CoA  (cytosol)
   Genes: WP_050725244.1 or WP_050725246.1 or WP_050726026.1

10. 3-cis-2-trans-enoyl-CoA isomerase, EC 5.3.3.8
   Tetradecenoyl-CoA (n-C14:1CoA) <=> Trans-Tetradec-2-enoyl-CoA  (cytosol)
   Genes: WP_050725243.1 or WP_050726103.1 or WP_050726449.1 or WP_050726580.1

11. 3-hydroxyacyl-CoA dehydratase (3-hydroxytetradecanoyl-CoA), EC 4.2.1.74
   (S)-3-Hydroxytetradecanoyl-CoA <=> H2O + Trans-Tetradec-2-enoyl-CoA  (cytosol)
   Genes: WP_050724571.1 or WP_050725243.1 or WP_050725351.1 or WP_050726103.1 or WP_050726449.1 or WP_050726542.1

12. Acyl-CoA dehydrogenase (octadecanoyl-CoA)
   FAD + Stearoyl-CoA (n-C18:0CoA) <=> FADH2 + Trans-Octadec-2-enoyl-CoA  (cytosol)
   Genes: WP_050725244.1 or WP_050725246.1 or WP_050726026.1

13. 3-cis-2-trans-enoyl-CoA isomerase, EC 5.3.3.8
   Octadecenoyl-CoA (n-C18:1CoA) <=> Trans-Octadec-2-enoyl-CoA  (cytosol)
   Genes: WP_050725243.1 or WP_050726103.1 or WP_050726449.1 or WP_050726580.1

14. 3-hydroxyacyl-CoA dehydratase (3-hydroxyoctadecanoyl-CoA), EC 4.2.1.134
   (S)-3-Hydroxyoctadecanoyl-CoA <=> H2O + Trans-Octadec-2-enoyl-CoA  (cytosol)
   Genes: WP_050725243.1 or WP_050726103.1 or WP_050726449.1 or WP_050726542.1

15. 3-cis-2-trans-enoyl-CoA isomerase, EC 5.3.3.8
   Hexadecenoyl-CoA (n-C16:1CoA) <=> Trans-Hexadec-2-enoyl-CoA  (cytosol)
   Genes: WP_050725243.1 or WP_050726103.1 or WP_050726449.1 or WP_050726580.1

16. Acyl-CoA dehydrogenase (hexadecanoyl-CoA), EC 1.3.99.3
   FAD + Palmitoyl-CoA (n-C16:0CoA) <=> FADH2 + Trans-Hexadec-2-enoyl-CoA  (cytosol)
   Genes: WP_050725244.1 or WP_050725246.1 or WP_050726026.1

17. 3-hydroxyacyl-CoA dehydratase (3-hydroxyhexadecanoyl-CoA), EC 4.2.1.74
   (S)-3-Hydroxyhexadecanoyl-CoA <=> H2O + Trans-Hexadec-2-enoyl-CoA  (cytosol)
   Genes: WP_050724571.1 or WP_050725243.1 or WP_050725351.1 or WP_050726103.1 or WP_050726449.1 or WP_050726542.1

18. Acetyl-CoA C-acetyltransferase, EC 2.3.1.9
   2 Acetyl-CoA <=> Acetoacetyl-CoA + CoA  (cytosol)
   Genes: WP_050724569.1 or WP_050725215.1 or WP_050726543.1

19. 3-hydroxyacyl-CoA dehydrogenase (acetoacetyl-CoA), EC 1.1.1.35
   Acetoacetyl-CoA + H+ + NADH <=> (S)-3-Hydroxybutanoyl-CoA + NAD+  (cytosol)
   Genes: WP_050724580.1 or WP_050725241.1 or WP_050726542.1

20. 3-hydroxyacyl-CoA dehydrogenase (acetoacetyl-CoA), EC 1.1.1.35
   (S)-3-Hydroxybutanoyl-CoA + NAD+ => Acetoacetyl-CoA + H+ + NADH  (cytosol)
   Genes: WP_050726542.1 or WP_050726580.1 or WP_050727571.1

21. 3-ketoacyl-CoA thiolase, EC 2.3.1.9
   Acetoacetyl-CoA + CoA => 2 Acetyl-CoA  (cytosol)
   Genes: WP_050725215.1 or WP_050726543.1

22. Acetyl-CoA C-acyltransferase (butanoyl-CoA) (r), EC 2.3.1.9
   Acetyl-CoA + Butanoyl-CoA <=> 3-Oxohexanoyl-CoA + CoA  (cytosol)
   Genes: WP_050725215.1 or WP_050726543.1

23. 3-hydroxyacyl-CoA dehydrogenase (3-oxohexanoyl-CoA), EC 1.1.1.35
   3-Oxohexanoyl-CoA + H+ + NADH <=> (S)-3-Hydroxyhexanoyl-CoA + NAD+  (cytosol)
   Genes: WP_050724580.1 or WP_050725241.1 or WP_050726542.1

24. 3-hydroxyacyl-CoA dehydrogenase (3-oxohexanoyl-CoA), EC 1.1.1.35
   (S)-3-Hydroxyhexanoyl-CoA + NAD+ => 3-Oxohexanoyl-CoA + H+ + NADH  (cytosol)
   Genes: WP_050726542.1 or WP_050726580.1 or WP_050727571.1

25. Acetyl-CoA C-acyltransferase (hexanoyl-CoA) (r), EC 2.3.1.9
   Acetyl-CoA + Hexanoyl-CoA (n-C6:0CoA) <=> 3-Oxooctanoyl-CoA + CoA  (cytosol)
   Genes: WP_050725215.1 or WP_050726543.1

26. 3-hydroxyacyl-CoA dehydrogenase (3-oxooctanoyl-CoA), EC 1.1.1.35
   3-Oxooctanoyl-CoA + H+ + NADH <=> (S)-3-Hydroxyoctanoyl-CoA + NAD+  (cytosol)
   Genes: WP_050724580.1 or WP_050725241.1 or WP_050726542.1

27. 3-hydroxyacyl-CoA dehydrogenase (3-oxooctanoyl-CoA), EC 1.1.1.35
   (S)-3-Hydroxyoctanoyl-CoA + NAD+ => 3-Oxooctanoyl-CoA + H+ + NADH  (cytosol)
   Genes: WP_050726542.1 or WP_050726580.1 or WP_050727571.1

28. Acetyl-CoA C-acyltransferase (octanoyl-CoA) (r), EC 2.3.1.9
   Acetyl-CoA + Octanoyl-CoA (n-C8:0CoA) <=> 3-Oxodecanoyl-CoA + CoA  (cytosol)
   Genes: WP_050725215.1 or WP_050726543.1

29. 3-hydroxyacyl-CoA dehydrogenase (3-oxodecanoyl-CoA), EC 1.1.1.35
   3-Oxodecanoyl-CoA + H+ + NADH <=> (S)-3-Hydroxydecanoyl-CoA + NAD+  (cytosol)
   Genes: WP_050724580.1 or WP_050725241.1 or WP_050726542.1

30. 3-hydroxyacyl-CoA dehydratase (3-hydroxydecanoyl-CoA), EC 4.2.1.74
   (S)-3-Hydroxydecanoyl-CoA <=> Trans-Dec-2-enoyl-CoA + H2O  (cytosol)
   Genes: WP_050724571.1 or WP_050725243.1 or WP_050725351.1 or WP_050726103.1 or WP_050726449.1 or WP_050726542.1

31. Acyl-CoA dehydrogenase (decanoyl-CoA), EC 1.3.99.3
   Decanoyl-CoA (n-C10:0CoA) + FAD <=> Trans-Dec-2-enoyl-CoA + FADH2  (cytosol)
   Genes: WP_050725244.1 or WP_050725246.1 or WP_050726026.1

32. 3-hydroxyacyl-CoA dehydrogenase (3-oxodecanoyl-CoA), EC 1.1.1.35
   (S)-3-Hydroxydecanoyl-CoA + NAD+ => 3-Oxodecanoyl-CoA + H+ + NADH  (cytosol)
   Genes: WP_050726542.1 or WP_050726580.1 or WP_050727571.1

33. Acetyl-CoA C-acyltransferase (dodecanoyl-CoA) (r), EC 2.3.1.9
   Acetyl-CoA + Dodecanoyl-CoA (n-C12:0CoA) <=> 3-Oxotetradecanoyl-CoA + CoA  (cytosol)
   Genes: WP_050725215.1 or WP_050726543.1

34. 3-hydroxyacyl-CoA dehydrogenase (3-oxotetradecanoyl-CoA), EC 1.1.1.35
   3-Oxotetradecanoyl-CoA + H+ + NADH <=> (S)-3-Hydroxytetradecanoyl-CoA + NAD+  (cytosol)
   Genes: WP_050724580.1 or WP_050725241.1 or WP_050726542.1

35. 3-hydroxyacyl-CoA dehydrogenase (3-oxotetradecanoyl-CoA), EC 1.1.1.35
   (S)-3-Hydroxytetradecanoyl-CoA + NAD+ => 3-Oxotetradecanoyl-CoA + H+ + NADH  (cytosol)
   Genes: WP_050726542.1 or WP_050726580.1 or WP_050727571.1

36. Acetyl-CoA C-acyltransferase (tetradecanoyl-CoA) (r), EC 2.3.1.9
   Acetyl-CoA + Tetradecanoyl-CoA (n-C14:0CoA) <=> 3-Oxohexadecanoyl-CoA + CoA  (cytosol)
   Genes: WP_050725215.1 or WP_050726543.1

37. 3-hydroxyacyl-CoA dehydrogenase (3-oxohexadecanoyl-CoA), EC 1.1.1.35
   3-Oxohexadecanoyl-CoA + H+ + NADH <=> (S)-3-Hydroxyhexadecanoyl-CoA + NAD+  (cytosol)
   Genes: WP_050724580.1 or WP_050725241.1 or WP_050726542.1

38. 3-hydroxyacyl-CoA dehydrogenase (3-oxohexadecanoyl-CoA), EC 1.1.1.35
   (S)-3-Hydroxyhexadecanoyl-CoA + NAD+ => 3-Oxohexadecanoyl-CoA + H+ + NADH  (cytosol)
   Genes: WP_050726542.1 or WP_050726580.1 or WP_050727571.1

39. Acetyl-CoA acyltransferase (hexadecanoyl-CoA), (r)
   3-Oxooctadecanoyl-CoA + CoA <=> Acetyl-CoA + Palmitoyl-CoA (n-C16:0CoA)  (cytosol)
   Genes: WP_050725215.1 or WP_050726543.1

40. Acetyl-CoA carboxylase, EC 6.4.1.2
   Acetyl-CoA + ATP + Bicarbonate => ADP + H+ + Malonyl-CoA + Phosphate  (cytosol)
   Genes: (WP_050724295.1 and WP_050724301.1) or (WP_050724792.1 and WP_050725836.1 and WP_082342534.1 and WP_082342640.1)

41. Malonyl-CoA-ACP transacylase, EC 2.3.1.86
   Acyl carrier protein + Malonyl-CoA <=> CoA + Malonyl-[acyl-carrier protein]  (cytosol)
   Genes: WP_050725586.1

42. Beta-ketoacyl-ACP synthase, EC 2.3.1.86
   Acetyl-ACP + H+ + Malonyl-[acyl-carrier protein] => Acyl carrier protein + Acetoacetyl-ACP + CO2  (cytosol)
   Genes: WP_050725584.1 or WP_050726254.1 or WP_050727584.1 or (WP_050725584.1 and WP_050726254.1)

43. Acetyl-CoA ACP transacylase, EC 2.3.1.86
   Acyl carrier protein + Acetyl-CoA <=> Acetyl-ACP + CoA  (cytosol)
   Genes: WP_050725584.1 or WP_050726254.1

44. Beta-ketoacyl-ACP synthase (2), EC 2.3.1.180
   Acetyl-CoA + H+ + Malonyl-[acyl-carrier protein] => Acetoacetyl-ACP + CO2 + CoA  (cytosol)
   Genes: WP_050725584.1 or WP_050726254.1 or (WP_050725584.1 and WP_050726254.1)

45. 3-hydroxy-myristoyl-ACP synthesis
   Dodecanoyl-ACP (n-C12:0ACP) + 2 H+ + Malonyl-[acyl-carrier protein] + NADPH => (R)-3-Hydroxytetradecanoyl-[acyl-carrier protein] + Acyl carrier protein + CO2 + NADP+  (cytosol)
   Genes: (WP_050727481.1 and WP_050727584.1) or (WP_050724458.1 and WP_050725584.1 and WP_050726254.1) or (WP_050725584.1 and WP_050726254.1 and WP_050726283.1)

46. Malonyl-ACP decarboxylase, EC 4.1.1.87
   H+ + Malonyl-[acyl-carrier protein] => Acetyl-ACP + CO2  (cytosol)
   Genes: WP_050725584.1 or WP_050726254.1

47. Acetyl-CoA C-acyltransferase (decanoyl-CoA) (r), EC 2.3.1.9
   3-Oxododecanoyl-CoA + CoA => Acetyl-CoA + Decanoyl-CoA (n-C10:0CoA)  (cytosol)
   Genes: WP_050725215.1 or WP_050726543.1

48. 3-hydroxyacyl-CoA dehydrogenase (3-oxododecanoyl-CoA), EC 1.1.1.35
   3-Oxododecanoyl-CoA + H+ + NADH <=> (S)-3-Hydroxydodecanoyl-CoA + NAD+  (cytosol)
   Genes: WP_050724580.1 or WP_050725241.1 or WP_050726542.1

49. 3-hydroxyacyl-CoA dehydrogenase (3-oxododecanoyl-CoA), EC 1.1.1.35
   (S)-3-Hydroxydodecanoyl-CoA + NAD+ => 3-Oxododecanoyl-CoA + H+ + NADH  (cytosol)
   Genes: WP_050726542.1 or WP_050726580.1 or WP_050727571.1

50. 3-hydroxyacyl-CoA dehydrogenase (3-oxooctadecanoyl-CoA), peroxisomal, EC 1.1.1.35
   3-Oxooctadecanoyl-CoA + H+ + NADH <=> (S)-3-Hydroxyoctadecanoyl-CoA + NAD+  (cytosol)
   Genes: WP_050724580.1 or WP_050725241.1 or WP_050726542.1

51. 3-hydroxyacyl-CoA dehydrogenase (3-oxooctadecanoyl-CoA), EC 1.1.1.35
   (S)-3-Hydroxyoctadecanoyl-CoA + NAD+ => 3-Oxooctadecanoyl-CoA + H+ + NADH  (cytosol)
   Genes: WP_050726542.1 or WP_050726580.1

Genes: WP_050724569.1, WP_050725215.1, WP_050726543.1, WP_050724295.1, WP_050724301.1, WP_050724792.1, WP_050725836.1, WP_082342534.1, WP_082342640.1, WP_050725244.1, WP_050725246.1, WP_050726026.1, WP_050725584.1, WP_050726254.1, WP_050725243.1, WP_050726103.1, WP_050726449.1, WP_050726580.1, WP_050725351.1, WP_050726542.1, WP_050724571.1, WP_050724580.1, WP_050725241.1, WP_050727571.1, WP_050727584.1, WP_050727481.1, WP_050724458.1, WP_050726283.1, WP_050725586.1

Subsystem: Membrane Lipid Metabolism